L-leucine degradation in Puccinia graminis f. sp. tritici

Class: Amino-acid degradation. Proteins placed by automatic annotation (unreviewed entries).

Sub-pathway: (S)-3-hydroxy-3-methylglutaryl-CoA from 3-isovaleryl-CoA
Step 2 of 3: methylcrotonoyl-CoA carboxylase (EC 6.4.1.4). Genes: PGT21_001815 (A0A5B0Q4X9), PGT21_001399 (A0A5B0SF57)
  3-methylbut-2-enoyl-CoA + hydrogencarbonate + ATP = 3-methyl-(2E)-glutaconyl-CoA + ADP + phosphate + H(+) [RHEA:13589]
